Organism: Trinickia caryophylli. Proteins placed by automatic annotation (unreviewed entries).

Sub-pathway: glutaryl-CoA from L-lysine
Step 6 of 6: dihydrolipoyllysine-residue succinyltransferase (EC 2.3.1.61). Genes: SAMN06295900_11491 (A0A1X7G996)
  N(6)-[(R)-dihydrolipoyl]-L-lysyl-[protein] + succinyl-CoA = N(6)-[(R)-S(8)-succinyldihydrolipoyl]-L-lysyl-[protein] + CoA [RHEA:15213]

Pathway: L-lysine degradation via saccharopine pathway (amino-acid degradation) in Trinickia caryophylli.
